RNA degradation - Coprobacter secundus subsp. similis
KEGG pathway copr03018
Organism: Coprobacter secundus subsp. similis (Prokaryotes > Bacteria > Bacteroidota > Coprobacter)
Projected from a reference pathway through KEGG orthologs, so not all of it need apply to this organism.
Class: Genetic Information Processing > Folding, sorting and degradation

Genes:
  eno_1 (Cop2CBH44_10910): enolase [K01689; EC 4.2.1.11]
  eno_2 (Cop2CBH44_20760): enolase [K01689; EC 4.2.1.11]
  pnp (Cop2CBH44_21580): polyribonucleotide nucleotidyltransferase [K00962; EC 2.7.7.8]
  Cop2CBH44_29970: RNA helicase [K11927; EC 5.6.2.7]
  Cop2CBH44_12460: DEAD/DEAH box helicase [K11927; EC 5.6.2.7]
  rnr (Cop2CBH44_23670): ribonuclease R [K12573; EC 3.1.13.1]
  Cop2CBH44_21960: DEAD/DEAH box helicase [K05592; EC 5.6.2.7]
  Cop2CBH44_31390: ATP-dependent DNA helicase RecQ [K03654; EC 5.6.2.4]
  Cop2CBH44_06190: ATP-dependent DNA helicase RecQ [K03654; EC 5.6.2.4]
  Cop2CBH44_10380: ATP-dependent DNA helicase RecQ [K03654; EC 5.6.2.4]
  rho (Cop2CBH44_03610): transcription termination factor Rho [K03628]
  rny (Cop2CBH44_16290): ribonuclease Y [K18682; EC 3.1.-.-]
  pfkA (Cop2CBH44_18170): ATP-dependent 6-phosphofructokinase [K00850; EC 2.7.1.11]
  dnaK (Cop2CBH44_11940): chaperone protein DnaK [K04043]
  groL (Cop2CBH44_07430): 60 kDa chaperonin [K04077; EC 5.6.1.7]
  ppk (Cop2CBH44_07920): polyphosphate kinase [K00937; EC 2.7.4.1]
  Cop2CBH44_16240: tRNA nucleotidyltransferase [K00970; EC 2.7.7.19]
